Target: Cdh1
Organism: Mus musculus (translated from human by orthology)
Evidence: text mining, prediction, high-throughput screens or automatic expansion of pathway diagrams; not curated as such by hand
Identifier: P09803
Protein name: Cadherin-1

Text-mined or predicted regulation:
1. Phosphorylation at Ser840 by Gsk3b [REACH; PMID 24063632]
2. Phosphorylation at Ser842 by Pbk [REACH; PMID 35115926]
3. Phosphorylation at Ser855 by Gsk3b [REACH; PMID 24063632]